A KEGG organism pathway
Organism: Aedoeadaptatus ivorii (Prokaryotes > Bacteria > other Bacillota > Aedoeadaptatus)
Derived from the reference map by orthology, which does not show that the pathway is active here.

## Reaction sequence 1
(1) Uroporphyrinogen III => Precorrin 2. 2 S-Adenosyl-L-methionine + Uroporphyrinogen III <=> 2 S-Adenosyl-L-homocysteine + Precorrin 2 (R03194, EC 2.1.1.107). Catalysed by uroporphyrinogen III methyltransferase / synthase: cysG (NCTC13079_00962).
(2) Precorrin 2 => Sirohydrochlorin. Precorrin 2 + NAD+ <=> Sirohydrochlorin + NADH + H+ (R03947, EC 1.3.1.76). Catalysed by precorrin-2 dehydrogenase: sirC (NCTC13079_00960).
(3) Sirohydrochlorin => Cobalt-sirohydrochlorin. Sirohydrochlorin + Cobalt ion <=> Cobalt-sirohydrochlorin + 2 H+ (R05807, EC 4.99.1.3). Catalysed by sirohydrochlorin cobaltochelatase: cbiK (NCTC13079_00684).
(4) Cobalt-sirohydrochlorin => Cobalt-factor III. Cobalt-sirohydrochlorin + S-Adenosyl-L-methionine <=> Cobalt-factor III + S-Adenosyl-L-homocysteine (R05808, EC 2.1.1.151). Catalysed by precorrin-2/cobalt-factor-2 C20-methyltransferase: cbiL (NCTC13079_00685).
(5) Cobalt-factor III => Cobalt-precorrin 4. S-Adenosyl-L-methionine + Cobalt-factor III + Reduced acceptor <=> S-Adenosyl-L-homocysteine + Cobalt-precorrin 4 + Acceptor (R11580, EC 2.1.1.272). Catalysed by precorrin-3B C17-methyltransferase / cobalt-factor III methyltransferase: cbiH (NCTC13079_00693).
(6) Cobalt-precorrin 4 => Cobalt-precorrin 5A. Cobalt-precorrin 4 + S-Adenosyl-L-methionine <=> Cobalt-precorrin 5A + S-Adenosyl-L-homocysteine (R05810, EC 2.1.1.271). Catalysed by precorrin-4/cobalt-precorrin-4 C11-methyltransferase: cbiF (NCTC13079_00691).
(7) Cobalt-precorrin 5A => Cobalt-precorrin 5B. Cobalt-precorrin 5A + H2O <=> Cobalt-precorrin 5B + Acetaldehyde (R07772, EC 3.7.1.12). Catalysed by cobalt-precorrin 5A hydrolase: NCTC13079_00692.
(8) Cobalt-precorrin 5B => Cobalt-precorrin 6. Cobalt-precorrin 5B + S-Adenosyl-L-methionine <=> Cobalt-precorrin 6 + S-Adenosyl-L-homocysteine (R07773, EC 2.1.1.195). Catalysed by cobalt-precorrin-5B (C1)-methyltransferase: NCTC13079_00688.
(9) Cobalt-precorrin 6 => Cobalt-dihydro-precorrin 6. Cobalt-precorrin 6 + NADH + H+ <=> Cobalt-dihydro-precorrin 6 + NAD+ (R05812, EC 1.3.1.106). Catalysed by precorrin-6A/cobalt-precorrin-6A reductase: cobK (NCTC13079_00694).
(10) Cobalt-dihydro-precorrin 6 => Cobalt-precorrin 7. Cobalt-dihydro-precorrin 6 + S-Adenosyl-L-methionine <=> Cobalt-precorrin 7 + S-Adenosyl-L-homocysteine + CO2 (R07774, EC 2.1.1.196). Catalysed by cobalt-precorrin-6B (C15)-methyltransferase: cbiT (NCTC13079_00690).
(11) Cobalt-precorrin 7 => Cobalt-precorrin 8. Cobalt-precorrin 7 + S-Adenosyl-L-methionine <=> Cobalt-precorrin 8 + S-Adenosyl-L-homocysteine (R07775, EC 2.1.1.289). Catalysed by cobalt-precorrin-7 (C5)-methyltransferase: cbiE (NCTC13079_00689).
(12) Cobalt-precorrin 8 <=> Cobyrinate (R05814, EC 5.4.99.60). Catalysed by precorrin-8X/cobalt-precorrin-8 methylmutase: cbiC (NCTC13079_00687).
(13) Cobyrinate => Cob(II)yrinate a,c diamide. Cobyrinate + 2 L-Glutamine + 2 ATP + 2 H2O <=> Cob(II)yrinate a,c diamide + 2 L-Glutamate + 2 ADP + 2 Orthophosphate (R05815, EC 6.3.5.11). Catalysed by cobyrinic acid a,c-diamide synthase: cobB_1 (NCTC13079_00950).

## Reaction sequence 2 (genes listed for only part of it)
(1) Cob(II)yrinate a,c diamide => Adenosyl cobyrinate a,c diamide. Reaction R12184. No gene is listed for this step.
(2) Adenosyl cobyrinate a,c diamide => Adenosyl cobyrinate hexaamide. Adenosyl cobyrinate a,c diamide + 4 L-Glutamine + 4 ATP + 4 H2O <=> Adenosyl cobyrinate hexaamide + 4 L-Glutamate + 4 Orthophosphate + 4 ADP (R05225, EC 6.3.5.10). Catalysed by adenosylcobyric acid synthase: cobQ (NCTC13079_00949).
(3) Adenosyl cobyrinate hexaamide => Adenosyl cobinamide. ATP + Adenosyl cobyrinate hexaamide + (R)-1-Aminopropan-2-ol <=> ADP + Orthophosphate + Adenosyl cobinamide (R07302, EC 6.3.1.10). Catalysed by adenosylcobinamide-phosphate synthase: NCTC13079_00683.
(4) Adenosyl cobinamide => Adenosyl cobinamide phosphate. Adenosyl cobinamide + ATP <=> Adenosyl cobinamide phosphate + ADP (R05221, EC 2.7.1.156). Catalysed by adenosylcobinamide kinase / adenosylcobinamide-phosphate guanylyltransferase: cobU (NCTC13079_00696). Alternatively: Adenosyl cobinamide + GTP <=> Adenosyl cobinamide phosphate + GDP (R06558, EC 2.7.1.156). Catalysed by adenosylcobinamide kinase / adenosylcobinamide-phosphate guanylyltransferase: cobU.
- Alternative to steps 3-4: Adenosyl cobyrinate hexaamide => Adenosyl cobinamide phosphate. Adenosyl cobyrinate hexaamide + D-1-Aminopropan-2-ol O-phosphate + ATP <=> Adenosyl cobinamide phosphate + ADP + Orthophosphate (R06529, EC 6.3.1.10). Catalysed by adenosylcobinamide-phosphate synthase: NCTC13079_00683.
(5) Adenosyl cobinamide phosphate => Adenosine-GDP-cobinamide. Adenosyl cobinamide phosphate + GTP <=> Adenosine-GDP-cobinamide + Diphosphate (R05222, EC 2.7.7.62). Catalysed by adenosylcobinamide kinase / adenosylcobinamide-phosphate guanylyltransferase: cobU.
(6) New starting compound: Dimethylbenzimidazole => N1-(5-Phospho-alpha-D-ribosyl)-5,6-dimethylbenzimidazole. Nicotinate D-ribonucleotide + Dimethylbenzimidazole <=> Nicotinate + N1-(5-Phospho-alpha-D-ribosyl)-5,6-dimethylbenzimidazole + H+ (R04148, EC 2.4.2.21). Catalysed by nicotinate-nucleotide--dimethylbenzimidazole phosphoribosyltransferase: cobT (NCTC13079_00695).
(7) N1-(5-Phospho-alpha-D-ribosyl)-5,6-dimethylbenzimidazole => alpha-Ribazole. Reaction R04594. No gene is listed for this step.
(8) Adenosine-GDP-cobinamide + alpha-Ribazole => Cobamide coenzyme. Cobamide coenzyme + GMP <=> Adenosine-GDP-cobinamide + alpha-Ribazole (R05223, EC 2.7.8.26). Catalysed by adenosylcobinamide-GDP ribazoletransferase: NCTC13079_00697.

## Reaction sequence 3 (genes listed for only part of it)
(1) Uroporphyrinogen III => Precorrin 2. Reaction R03194 (cysG), as in step 1 of reaction sequence 1.
(2) Precorrin 2 => Precorrin 3A. S-Adenosyl-L-methionine + Precorrin 2 <=> S-Adenosyl-L-homocysteine + Precorrin 3A + H+ (R03948, EC 2.1.1.130). Catalysed by precorrin-2/cobalt-factor-2 C20-methyltransferase: cbiL.
(3) Precorrin 3A => Precorrin 3B. Reaction R05217. No gene is listed for this step.
(4) Precorrin 3B => Precorrin 4. S-Adenosyl-L-methionine + Precorrin 3B <=> S-Adenosyl-L-homocysteine + Precorrin 4 (R05180, EC 2.1.1.131). Catalysed by precorrin-3B C17-methyltransferase / cobalt-factor III methyltransferase: cbiH.
(5) Precorrin 4 => Precorrin 5. S-Adenosyl-L-methionine + Precorrin 4 <=> S-Adenosyl-L-homocysteine + Precorrin 5 (R05181, EC 2.1.1.133). Catalysed by precorrin-4/cobalt-precorrin-4 C11-methyltransferase: cbiF.
(6) Precorrin 5 => Precorrin 6X. Reaction R05219. No gene is listed for this step.
(7) Precorrin 6X => Precorrin 6Y. Precorrin 6Y + NADP+ <=> Precorrin 6X + NADPH + H+ (R05150, EC 1.3.1.54). Catalysed by precorrin-6A/cobalt-precorrin-6A reductase: cobK.
(8) Precorrin 6Y => Precorrin 8X. Reaction R05149. No gene is listed for this step.
(9) Precorrin 8X <=> Hydrogenobyrinate (R05177, EC 5.4.99.61). Catalysed by precorrin-8X/cobalt-precorrin-8 methylmutase: cbiC.
(10) Hydrogenobyrinate => Hydrogenobyrinate a,c diamide. Hydrogenobyrinate + 2 L-Glutamine + 2 ATP + 2 H2O <=> Hydrogenobyrinate a,c diamide + 2 Orthophosphate + 2 L-Glutamate + 2 ADP (R05224, EC 6.3.5.9). Catalysed by cobyrinic acid a,c-diamide synthase: cobB_1.
(11) Hydrogenobyrinate a,c diamide => Cob(II)yrinate a,c diamide. Reaction R05227. No gene is listed for this step.

## Further reactions
- Porphobilinogen => Hydroxymethylbilane. 4 Porphobilinogen + H2O <=> Hydroxymethylbilane + 4 Ammonia (R00084, EC 2.5.1.61). Catalysed by hydroxymethylbilane synthase: hemC (NCTC13079_00961).
- Hydroxymethylbilane => Uroporphyrinogen III. Hydroxymethylbilane <=> Uroporphyrinogen III + H2O (R03165, EC 4.2.1.75). Catalysed by uroporphyrinogen III methyltransferase / synthase: cysG.
- Coproporphyrinogen III => Protoporphyrinogen IX. Coproporphyrinogen III + 2 S-Adenosyl-L-methionine <=> Protoporphyrinogen IX + 2 CO2 + 2 L-Methionine + 2 5'-Deoxyadenosine (R06895, EC 1.3.98.3). Catalysed by oxygen-independent coproporphyrinogen III oxidase: hemZ_2 (NCTC13079_00848).
- L-Threonine O-3-phosphate => D-1-Aminopropan-2-ol O-phosphate. L-Threonine O-3-phosphate <=> D-1-Aminopropan-2-ol O-phosphate + CO2 (R06530, EC 4.1.1.81). Catalysed by threonine-phosphate decarboxylase: cobD_2 (NCTC13079_01472), cobD_1 (NCTC13079_00686).

This pathway is Porphyrin metabolism - Aedoeadaptatus ivorii.
KEGG pathway piv00860
Class: Metabolism > Metabolism of cofactors and vitamins

## Modules complete in this genome
- Cobalamin biosynthesis, anaerobic, uroporphyrinogen III => sirohydrochlorin => cobyrinate a,c-diamide (M00924)
